Organism: Musa acuminata
Source: MapMan bin assignment (PLAZA 5.0)

Genes assigned to this bin (7):
Ma01_g22910, Ma02_g02690, Ma07_g02560, Ma07_g10140, Ma08_g17440, Ma09_g29050, Ma11_g13640

MapMan bin: Cell cycle organisation > organellar DNA replication > DNA recombination > recombination mediator (RAD52)
Identifier: 13.5.7.2
Parent bin: Cell cycle organisation > organellar DNA replication > DNA recombination
